7,8-dihydroneopterin triphosphate biosynthesis in Pardalotus punctatus

Class: Cofactor biosynthesis. Proteins placed by automatic annotation (unreviewed entries).

Sub-pathway: 7,8-dihydroneopterin triphosphate from GTP
Step 1 of 1: GTP cyclohydrolase I (EC 3.5.4.16). Genes: Gch1 (PARPUN_R02663, A0A7L3HU16)
  GTP + H2O = 7,8-dihydroneopterin 3'-triphosphate + formate + H(+) [RHEA:17473]
